Organism: Verrucomicrobium spinosum DSM 4136 JCM 18804, genome GCF_000172155.1 (Verrucomicrobiota); 8 of 13 orthologous groups of one pathway present.

- PanB, Ketopantoate hydroxymethyltransferase (COG0413; EC 2.1.2.11): VSP_RS11545 (WP_009960756.1, 257 aa)
- PanE, Ketopantoate reductase (COG1893; EC 1.1.1.169): VSP_RS07145 (WP_009959686.1, 315 aa), VSP_RS39680 (WP_009962752.1, 264 aa), VSP_RS43110 (WP_232289588.1, 81 aa)
- PanD, Aspartate 1-decarboxylase (COG0853; EC 4.1.1.11): VSP_RS14865 (WP_009961551.1, 116 aa)
- GadA, Aspartate 1-decarboxylase (COG0076; EC 4.1.1.11): VSP_RS36795 (WP_009963501.1, 395 aa)
- PanC, Pantothenate synthetase (pantoate--beta-alanine ligase, AMP-forming) (COG0414; EC 6.3.2.1): VSP_RS28485 (WP_009965018.1, 284 aa)
- CoaBC, Phosphopantothenoylcysteine synthetase (COG0452; EC 4.1.1.36;EC 6.3.2.5): VSP_RS12595 (WP_009961010.1, 187 aa), VSP_RS18120 (WP_009962466.1, 215 aa)
- CoaD, Phosphopantetheine adenylyltransferase (COG0669; EC 2.7.7.3): VSP_RS17685 (WP_009962353.1, 171 aa)
- CoaE, Dephospho-CoA kinase (COG0237; EC 2.7.1.24): VSP_RS05770 (WP_009959354.1, 198 aa)
Not found in this genome: aPPS (COG1701), CoaA (COG1072), PanK (COG5146), PoK (COG1829), CAB4 (COG1019)

Pathway or system: Pantothenate/CoA biosynthesis.
